L-arginine biosynthesis in Sclerotinia borealis F-4128

Class: Amino-acid biosynthesis. Proteins placed by automatic annotation (unreviewed entries).

Sub-pathway: L-arginine from L-ornithine and carbamoyl phosphate
Step 3 of 3: argininosuccinate lyase (EC 4.3.2.1). Genes: SBOR_2527 (W9CJX2)
  2-(N(omega)-L-arginino)succinate = fumarate + L-arginine [RHEA:24020]

Sub-pathway: N(2)-acetyl-L-ornithine from L-glutamate
Step 1 of 4: amino-acid N-acetyltransferase (EC 2.3.1.1). Genes: SBOR_6134 (W9CG11)
  L-glutamate + acetyl-CoA = N-acetyl-L-glutamate + CoA + H(+) [RHEA:24292]
Step 1 of 4: amino-acid N-acetyltransferase (EC 2.3.1.1); glutamate N-acetyltransferase (EC 2.3.1.35). Genes: SBOR_4610 (W9CKD2), SBOR_0003 (W9CS13)
  L-glutamate + acetyl-CoA = N-acetyl-L-glutamate + CoA + H(+) [RHEA:24292]
  N(2)-acetyl-L-ornithine + L-glutamate = N-acetyl-L-glutamate + L-ornithine [RHEA:15349]

Not placed at a step:
Other members. Genes: SBOR_6657 (W9CAV3), SBOR_7527 (W9CBW7), SBOR_0680 (W9CWB5)
